5-phospho-alpha-D-ribose 1-diphosphate biosynthesis in Aerococcus suis

Class: Metabolic intermediate biosynthesis. Proteins placed by automatic annotation (unreviewed entries).

Sub-pathway: 5-phospho-alpha-D-ribose 1-diphosphate from D-ribose 5-phosphate (route I)
Step 1 of 1: ribose-phosphate diphosphokinase (EC 2.7.6.1). Genes: prs (SAMN04487984_1118, A0A1W1Z3Q3)
  D-ribose 5-phosphate + ATP = 5-phospho-alpha-D-ribose 1-diphosphate + AMP + H(+) [RHEA:15609]

Not placed at a step:
Member: phosphopentomutase (EC 5.4.2.7). Genes: deoB (SAMN04487984_0333, A0A1W1Y5J7)
  alpha-D-ribose 1-phosphate = D-ribose 5-phosphate [RHEA:18793]
  2-deoxy-alpha-D-ribose 1-phosphate = 2-deoxy-D-ribose 5-phosphate [RHEA:27658]
